Organism: Melanocharis versteri. Proteins placed by automatic annotation (unreviewed entries).

Sub-pathway: (S)-allantoin from urate
Step 1 of 3: factor independent urate hydroxylase (EC 1.7.3.3). Genes: Uox (MELVER_R01564, A0A7K7ZY29)
  urate + O2 + H2O = 5-hydroxyisourate + H2O2 [RHEA:21368]

Pathway: urate degradation (purine metabolism) in Melanocharis versteri.
